Path2Models BMID000000141038: Citrate cycle (TCA cycle)
Organism: Frankia symbiont subsp. Datisca glomerata
26 reactions and 42 genes.
The model assigns no subsystems; reactions are grouped by the KEGG pathway of their KEGG reaction, so a group may be only a fragment of its pathway. Arrows are two-way because the pipeline did not curate directions.

reaction | equation | compartment | EC | gene rule | PMID
MNXR5404_i: oxalosuccinate carboxy-lyase (2-oxoglutarate-forming) | H(+) + oxalatosuccinate(3-) ⇌ CO(2) + 2-oxoglutarate | intracellular | 1.1.1.41, 1.1.1.42, 4.1.1.- | FsymDg_1919 or MetaCyc_GHLT_1937_MONOMER | -
MNXR3972_i: 2-oxoglutarate:ferredoxin oxidoreductase (decarboxylating) | 2 H(+) + CO(2) + 2 reduced ferredoxin + succinyl-CoA(5-) ⇌ CoA + 2 oxidized ferredoxin + 2-oxoglutarate | intracellular | 1.2.7.3 | FsymDg_2807 or FsymDg_2808 or FsymDg_3990 or FsymDg_3991 or FsymDg_0028 or FsymDg_0989 or FsymDg_1025 or FsymDg_3218 or FsymDg_3219 | -
MNXR59171_i: R00621 | 2 H(+) + 2-oxoglutarate + Thiamine diphosphate ⇌ CO(2) + 3-Carboxy-1-hydroxypropyl-ThPP | intracellular | 1.2.4.2 | FsymDg_0989 or FsymDg_0028 or FsymDg_1025 or FsymDg_2807 or FsymDg_2808 or FsymDg_3218 or FsymDg_3219 or FsymDg_3990 or FsymDg_3991 | -
MNXR59473_i: R03316 | [Dihydrolipoyllysine-residue succinyltransferase] S-succinyldihydrolipoyllysine + Thiamine diphosphate ⇌ 3-Carboxy-1-hydroxypropyl-ThPP + Enzyme N6-(lipoyl)lysine | intracellular | 1.2.4.2 | FsymDg_0989 or FsymDg_0028 or FsymDg_1025 or FsymDg_2807 or FsymDg_2808 or FsymDg_3218 or FsymDg_3219 or FsymDg_3990 or FsymDg_3991 | -
MNXR59470_i: R03270 | H(+) + [Dihydrolipoyllysine-residue acetyltransferase] S-acetyldihydrolipoyllysine + Thiamine diphosphate ⇌ 2-Hydroxyethyl-ThPP + Enzyme N6-(lipoyl)lysine | intracellular | 1.2.4.1 | FsymDg_2524 or FsymDg_4470 or FsymDg_4471 or FsymDg_0028 or FsymDg_1025 or FsymDg_3218 or FsymDg_4472 | -
MNXR59103_i: pyruvate:thiamin diphosphate acetaldehydetransferase (decarboxylating) | H(+) + H(+) + pyruvate + Thiamine diphosphate ⇌ CO(2) + 2-Hydroxyethyl-ThPP | intracellular | 1.2.4.1, 2.2.1.6, 4.1.1.1 | FsymDg_2524 or FsymDg_4470 or FsymDg_4471 or FsymDg_3761 or FsymDg_3762 or FsymDg_0028 or FsymDg_1025 or FsymDg_3218 or FsymDg_4472 or MetaCyc_GHLT_2543_MONOMER or MetaCyc_GHLT_4507_MONOMER | -
MNXR55831_i: GTP:oxaloacetate carboxy-lyase (adding GTP;phosphoenolpyruvate-forming) | H(+) + oxaloacetate + GTP ⇌ CO(2) + GDP(2-) + phosphoenolpyruvate | intracellular | 4.1.1.32 | FsymDg_0785 or MetaCyc_GHLT_800_MONOMER | -
MNXR57656_i: ITP:oxaloacetate carboxy-lyase (adding ITP; phosphoenolpyruvate-forming) | H(+) + CO(2) + phosphoenolpyruvate + IDP ⇌ ITP(3-) + oxaloacetate | intracellular | 4.1.1.32, 4.1.1.49 | FsymDg_0785 | -
MNXR59181_i: Succinate:CoA ligase (IDP-forming) | H(+) + phosphate + IDP + succinyl-CoA(5-) ⇌ CoA + succinate(2-) + ITP(3-) | intracellular | 6.2.1.4 | FsymDg_3893 or FsymDg_3894 | -
MNXR4958_i: Succinate:CoA ligase (ADP-forming) | ADP + phosphate + succinyl-CoA(5-) ⇌ CoA + succinate(2-) + ATP | intracellular | 6.2.1.4, 6.2.1.5 | FsymDg_3893 or FsymDg_3894 | -
MNXR55927_i: Succinate:CoA ligase (GDP-forming) | H(+) + CoA + succinate(2-) + GTP ⇌ GDP(2-) + phosphate + succinyl-CoA(5-) | intracellular | 6.2.1.4 | FsymDg_3893 or FsymDg_3894 | -
MNXR15076_i: succinyl-CoA:enzyme N6-(dihydrolipoyl)lysine S-succinyltransferase | dihydrolipoylprotein + succinyl-CoA(5-) ⇌ CoA + [Dihydrolipoyllysine-residue succinyltransferase] S-succinyldihydrolipoyllysine | intracellular | 2.3.1.61 | FsymDg_3219 or FsymDg_0028 or FsymDg_0989 or FsymDg_1025 or FsymDg_2807 or FsymDg_2808 or FsymDg_3218 or FsymDg_3990 or FsymDg_3991 | -
MNXR35686_i: Succinate:ubiquinone oxidoreductase | succinate(2-) + Ubiquinone ⇌ Ubiquinol + fumarate(2-) | intracellular | 1.3.5.1 | FsymDg_0994 or FsymDg_0995 or FsymDg_0996 or FsymDg_0997 or FsymDg_1432 or FsymDg_1433 | -
MNXR2338_i: (S)-malate hydro-lyase (fumarate-forming) | H2O + fumarate(2-) ⇌ (S)-malate | intracellular | 4.2.1.2 | FsymDg_0800 or MetaCyc_GHLT_815_MONOMER | -
MNXR3464_i: (S)-malate:NAD+ oxidoreductase | H(+) + NADH(2-) + oxaloacetate ⇌ NAD(+) + (S)-malate | intracellular | 1.1.1.299, 1.1.1.37, 1.1.1.38 | FsymDg_3885 | -
MNXR60456_i: enzyme N6-(dihydrolipoyl)lysine:NAD+ oxidoreductase | H(+) + NADH(2-) + Enzyme N6-(lipoyl)lysine ⇌ dihydrolipoylprotein + NAD(+) | intracellular | 1.8.1.4 | FsymDg_0028 or FsymDg_1025 or FsymDg_3218 or FsymDg_0989 or FsymDg_2807 or FsymDg_2808 or FsymDg_3219 or FsymDg_3990 or FsymDg_3991 or FsymDg_2524 or FsymDg_4470 or FsymDg_4471 or FsymDg_4472 | -
MNXR15075_i: acetyl-CoA:enzyme N6-(dihydrolipoyl)lysine S-acetyltransferase | dihydrolipoylprotein + acetyl-CoA(4-) ⇌ CoA + [Dihydrolipoyllysine-residue acetyltransferase] S-acetyldihydrolipoyllysine | intracellular | 2.3.1.12 | FsymDg_4472 or FsymDg_0028 or FsymDg_1025 or FsymDg_2524 or FsymDg_3218 or FsymDg_4470 or FsymDg_4471 | -
MNXR31728_i: Isocitrate:NAD+ oxidoreductase (decarboxylating) | NAD(+) + isocitrate(3-) ⇌ NADH(2-) + CO(2) + 2-oxoglutarate | intracellular | 1.1.1.286, 1.1.1.41 | FsymDg_1919 | -
MNXR56605_i: pyruvate:ferredoxin 2-oxidoreductase (CoA-acetylating) | H(+) + CO(2) + reduced ferredoxin + acetyl-CoA(4-) ⇌ CoA + oxidized ferredoxin + pyruvate | intracellular | 1.2.7.-, 1.2.7.1 | FsymDg_0028 or FsymDg_1025 or FsymDg_2524 or FsymDg_3218 or FsymDg_4470 or FsymDg_4471 or FsymDg_4472 | -
MNXR4112_i: Pyruvate:carbon-dioxide ligase (ADP-forming) | pyruvate + ATP + bicarbonate ⇌ H(+) + oxaloacetate + ADP + phosphate | intracellular | 6.4.1.1 | FsymDg_2391 or MetaCyc_GHLT_2406_MONOMER or MetaCyc_GHLT_2795_MONOMER | -
MNXR1298_i: acetyl-CoA:oxaloacetate C-acetyltransferase (thioester-hydrolysing) | H2O + acetyl-CoA(4-) + oxaloacetate ⇌ H(+) + CoA + citrate | intracellular | 2.3.3.1, 2.3.3.3, 4.1.3.7 | FsymDg_0251 or FsymDg_0253 or FsymDg_0510 or MetaCyc_GHLT_256_MONOMER or MetaCyc_GHLT_258_MONOMER | -
MNXR443_i: citrate hydro-lyase (cis-aconitate-forming) | H2O + cis-aconitate(3-) ⇌ citrate | intracellular | 4.2.1.3, 4.2.1.4 | FsymDg_2171 or MetaCyc_GHLT_2188_MONOMER | -
MNXR389_i: acetyl-CoA:oxaloacetate C-acetyltransferase [(pro-S)-carboxymethyl-forming, ADP-phosphorylating] | CoA + citrate + ATP ⇌ acetyl-CoA(4-) + oxaloacetate + ADP + phosphate | intracellular | 2.3.3.8, 4.1.3.6 | FsymDg_0251 or FsymDg_0253 or FsymDg_0510 | -
MNXR4383_i: ATP:oxaloacetate carboxy-lyase (transphosphorylating;phosphoenolpyruvate-forming) | CO(2) + ADP + phosphoenolpyruvate ⇌ ATP + oxaloacetate | intracellular | 4.1.1.49 | FsymDg_0785 | -
MNXR35657_i: Isocitrate:NADP+ oxidoreductase | H(+) + oxalatosuccinate(3-) + NADPH ⇌ NADP(+) + isocitrate(3-) | intracellular | 1.1.1.42 | FsymDg_1919 | -
MNXR30609_i: isocitrate hydro-lyase (cis-aconitate-forming) | H2O + cis-aconitate(3-) ⇌ isocitrate(3-) | intracellular | 4.2.1.3 | FsymDg_2171 | -